Pathway: Neuroactive ligand signaling - Ictalurus furcatus (blue catfish)
KEGG pathway ifu04082
Organism: Ictalurus furcatus (blue catfish) (Eukaryotes > Animals > Fishes > Siluriformes)
Projected from a reference pathway through KEGG orthologs, so not all of it need apply to this organism.
Class: Environmental Information Processing > Signaling molecules and interaction

Neuroactive ligand signaling is a process where receptors and ligands on the cell membrane initiate intracellular signaling pathways. It plays a crucial role in the development of various brain disorders.

Interactions and regulation (reference wiring, genes placed by orthology):
- Key: -> activation, -| inhibition, => induced expression, =| repressed expression, --- binding, -+- dissociation, ..> indirect effect, -/- lost interaction, ... state change.
- L-Glutamate is linked to grm1b group (grm1b, grm1a, grm5a, grm5b), grm2a group (grm2a, grm2b, grm3, grm4, grm6a, grm7, grm8b, 128615221 [GRM4]), grin3a group (grin3a, grin3bb, grin3ba, grin1b, grin1a, grin2ab, grin2aa, grin2ba, grin2ca, grin2cb, grin2db, grin2da, 128602410 [GRIN2B]), gria1a group (gria1a, gria1b, gria2a, gria2b, gria3a, gria4a, gria4b, 128611084 [GRIA3]), grik1a group (grik1a, grik1b, grik2, grik3, grik5, 128623714 [GRIK2], 128621715 [GRIK4]) and slc1a1 group (slc1a1, slc1a2a, slc1a9, slc1a2b, slc1a3b, slc1a7a, slc1a8a, slc1a7b) (relation type not given)
- grm1b group -> 128603931 [GNAQ]; gnas/128607672 [GNAS]
- 128603931 [GNAQ] -> plcb1l group (plcb1l, plcb3, plcb4a, plcb2, 128601576 [PLCB], 128612233 [PLCB])
- plcb1l group is linked to prkcaa group (prkcaa, prkcab, prkcba, prkcbb, prkcg) via Diacylglycerol
- gnas/128607672 [GNAS] -> adcy1a group (adcy1a, adcy2a, adcy2b, adcy3a, adcy5, adcy6b, adcy7, adcy8, adcy9a, 128616515 [ADCY3], si:dkey-206f10.1)
- adcy1a group is linked to prkacaa group (prkacaa, prkacab, prkacbb, prkacba) via 3',5'-Cyclic AMP
- grm2a group -> gnb5b group (gnb5b, gnb5a, gnai3, gnaia, gnai2b, gnai1, gnai2a, gnao1a, gnao1b, gnb1a, gnb1b, gnb2, gnb3a, gnb3b, gng3, gng5, gng7, gng10, gngt1, gngt2b, gng13a, gng13b, gng2, gng12b, gng12a, gng8, si:ch211-286b5.5, si:dkey-204f11.64, 128599533 [GNG12])
- gnb5b group -| adcy1a group
- Calcium cation/Sodium cation is linked to grin3a group (relation type not given)
- Sodium cation is linked to gria1a group (relation type not given)
- L-Adrenaline/L-Noradrenaline is linked to adra1d group (adra1d, adra1bb, adra1ba, adra1aa, adra1ab, 128620008 [ADRA1A]), adrb1/adrb2b, adra2a group (adra2a, adra2b, adra2c, adra2da, adra2db, 128604490 [ADRA2C]) and slc6a2 (relation type not given)
- adra1d group -> gna11b/128614279 [GNA11]/128603931 [GNAQ]
- gna11b/128614279 [GNA11]/128603931 [GNAQ] -> plcb1l group
- adra2a group -> gnb5b group
- adrb1/adrb2b -> gnas/128607672 [GNAS]
- L-Adrenaline/L-Noradrenaline is linked to slc18a2/128607405 [SLC18A1_2] (relation type not given)
- Sodium cation/Calcium cation is linked to grik1a group (relation type not given)
- L-Glutamate is linked to slc17a7a group (slc17a7a, slc17a6b, slc17a8, slc17a7b, slc17a6a) (relation type not given)
- Histamine is linked to parietopsin/hrh1, hrh2a/hrh2b and 128610389 [HRH3] (relation type not given)
- 128610389 [HRH3] -> gnb5b group
- hrh2a/hrh2b -> gnas/128607672 [GNAS]
- parietopsin/hrh1 -> gna11b/128614279 [GNA11]/128603931 [GNAQ]
- Histamine is linked to slc18a2/128607405 [SLC18A1_2] (relation type not given)
- 4-Aminobutanoate is linked to gabbr2/gabbr1a/128615338 [GABBR], gabra2a group (gabra2a, gabra4, gabra5, gabra6a, gabra6b, gabra1, gabrb1, gabrb3, gabrb2a, gabrd, gabrg1, gabrg2, gabrzb, gabrz, gabrb4, 128611208 [GABRA], 128622059 [GABRA], 128622571 [GABRB], 128614532 [GABRG]) and slc6a1a group (slc6a1a, slc6a1l, slc6a1b, slc6a11b) (relation type not given)
- gabbr2/gabbr1a/128615338 [GABBR] -> gnb5b group
- Glycine is linked to glra1 group (glra1, glrba, glrbb, glra3) and slc6a9/slc6a5 (relation type not given)
- Cl- is linked to glra1 group (relation type not given)
- 4-Aminobutanoate is linked to slc32a1/128607242 [SLC32A] (relation type not given)
- ATP/ADP/UTP is linked to p2ry1 group (p2ry1, p2ry4, 128618436 [P2RY1], si:dkey-78k11.9, 128606314 [P2RY2], 128606905 [P2RY2], 128606903 [P2RY6]) (relation type not given)
- p2ry1 group -> gna11b/128614279 [GNA11]/128603931 [GNAQ]
- Acetylcholine is linked to chrm1b group (chrm1b, chrm1a, chrm3a, chrm3b, chrm5b, chrm5a), chrm2b/chrm2a/chrm4a and chrna3 group (chrna3, chrna4b, chrna8, chrna7a, chrna11, chrnb5a, chrnb2, chrnb4, chrna6, 128617883 [CHRNA7], 128612039 [CHRNB2]) (relation type not given)
- chrm2b/chrm2a/chrm4a -> gnb5b group
- chrm1b group -> gna11b/128614279 [GNA11]/128603931 [GNAQ]
- Glycine is linked to slc32a1/128607242 [SLC32A] (relation type not given)
- ADP/UDP-glucose is linked to 128624158 [P2RY13]/128624527 [P2RY12] (relation type not given)
- 128624158 [P2RY13]/128624527 [P2RY12] -> gnb5b group
- ATP is linked to p2rx2 group (p2rx2, p2rx3b, p2rx3a, p2rx4a, p2rx5, p2rx8) (relation type not given)
- ATP is linked to adora1b/128625344 [ADORA1]/128612738 [ADORA3] (relation type not given)
- adora1b/128625344 [ADORA1]/128612738 [ADORA3] -> gnas/128607672 [GNAS]
- Adenosine is linked to adora2ab/adora2b/128606756 [ADORA2B] (relation type not given)
- adora2ab/adora2b/128606756 [ADORA2B] -> gnb5b group
- Sodium cation/Calcium cation is linked to p2rx2 group (relation type not given)
- ache is linked to chata/128617250 [CHAT] via Choline
- chata/128617250 [CHAT] is linked to slc18a3a/slc18a3b via Acetylcholine
- Sodium cation/Calcium cation is linked to chrna3 group (relation type not given)
- pomcb/pomca -> mc3r/mc4r
- mc3r/mc4r -> gnas/128607672 [GNAS]
- ATP is linked to slc17a9a/slc17a9b (relation type not given)
- Dopamine is linked to drd1a/drd1b, drd5a/128612803 [DRD5], drd2b group (drd2b, drd2a, drd3, drd4b, drd4a) and slc6a3 (relation type not given)
- drd1a/drd1b -> 128603931 [GNAQ]
- drd2b group -> gnb5b group
- gnb5b group -| adcy5
- drd5a/128612803 [DRD5] -> gnal group (gnal, gnal2, gnas, 128607672 [GNAS])
- gnal group -> adcy5
- adcy5 is linked to prkacaa group via 3',5'-Cyclic AMP
- Dopamine is linked to slc18a2/128607405 [SLC18A1_2] (relation type not given)
- agrp -| mc3r/mc4r
- pomcb/pomca -> ogfr group (ogfr, oprd1b, oprd1a, oprk1, oprl1, oprm1, 128624823 [OGFR], 128625031 [OGFR], 128609878 [OPRK1], 128619697 [OPRL1])
- ogfr group -> gnb5b group
- pdyn -> ogfr group
- tac1 -> tacr1a
- tacr1a -> gna11b/128614279 [GNA11]/128603931 [GNAQ]
- Serotonin is linked to htr2cl1/htr2b/htr2ab, htr4 group (htr4, htr6, htr7a, 128604295 [HTR4], si:dkey-247m21.3, 128608271 [HTR7], 128617329 [HTR7]), htr1fb group (htr1fb, htr1fa, htr1d, htr1b, htr1ab, htr5ab, htr5aa, 128616987 [HTR1], 128620529 [HTR1]), htr3a and slc6a4a/slc6a4b (relation type not given)
- htr1fb group -> gnb5b group
- htr4 group -> gnas/128607672 [GNAS]
- htr2cl1/htr2b/htr2ab -> gna11b/128614279 [GNA11]/128603931 [GNAQ]
- tac1 -> tacr2
- tacr2 -> gna11b/128614279 [GNA11]/128603931 [GNAQ]
- tac3b/tac3a -> tacr3l/tacr3a/128619747 [TACR3]
- tacr3l/tacr3a/128619747 [TACR3] -> gna11b/128614279 [GNA11]/128603931 [GNAQ]
- Sodium cation is linked to htr3a (relation type not given)
- Serotonin is linked to slc18a2/128607405 [SLC18A1_2] (relation type not given)

Genes:
- chata (128605668): choline O-acetyltransferase [K00623; EC 2.3.1.6]
- 128617250: choline O-acetyltransferase-like [K00623; EC 2.3.1.6]
- ache (128610029): acetylcholinesterase [K01049; EC 3.1.1.7]
- prkcaa (128615331): protein kinase C, alpha, a [K02677; EC 2.7.11.13]
- prkcab (128625389): protein kinase C alpha type isoform X1 [K02677; EC 2.7.11.13]
- chrm1b (128603215): muscarinic acetylcholine receptor M1 [K04129]
- chrm1a (128611287): muscarinic acetylcholine receptor M1 [K04129]
- chrm2b (128611844): muscarinic acetylcholine receptor M2 [K04130]
- chrm2a (128618185): muscarinic acetylcholine receptor M2a [K04130]
- chrm3a (128613230): muscarinic acetylcholine receptor M1 [K04131]
- chrm3b (128616782): muscarinic acetylcholine receptor M3 [K04131]
- chrm4a (128603116): muscarinic acetylcholine receptor M4 [K04132]
- chrm5b (128601197): muscarinic acetylcholine receptor M5b [K04133]
- chrm5a (128613208): muscarinic acetylcholine receptor M5a [K04133]
- adra1aa (128607761): adrenergic receptor alpha-1A [K04135]
- 128620008: adrenergic receptor alpha-1A [K04135]
- adra1ab (128620189): adrenergic receptor alpha-1A [K04135]
- adra1bb (128612061): adrenergic receptor alpha-1B [K04136]
- adra1ba (128622819): adrenergic receptor alpha-1B [K04136]
- adra1d (128604414): adrenergic receptor alpha-1D [K04137]
- adra2a (128603034): adrenergic receptor alpha-2A [K04138]
- adra2b (128607378): adrenergic receptor alpha-2B [K04139]
- 128604490: adrenergic receptor alpha-2C [K04140]
- adra2c (128606000): adrenergic receptor alpha-2C [K04140]
- adra2da (128618402): adrenergic receptor alpha-2C [K04140]
- adra2db (128622258): adrenergic receptor alpha-2C [K04140]
- adrb1 (128616975): adrenergic receptor beta-1 [K04141]
- adrb2b (128622085): adrenergic receptor beta-2 [K04142]
- drd1a (128618564): dopamine receptor D1 [K04144]
- drd1b (128622363): dopamine receptor D1 [K04144]
- drd2b (128603698): dopamine receptor D2 [K04145]
- drd2a (128621499): dopamine receptor D2 [K04145]
- drd3 (128599968): dopamine receptor D3 [K04146]
- drd4b (128614175): dopamine receptor D4 [K04147]
- drd4a (128618647): dopamine receptor D4 [K04147]
- parietopsin (128611602): histamine receptor H1 [K04149]
- hrh1 (128625127): histamine receptor H1 [K04149]
- hrh2a (128618638): histamine receptor H2 [K04150]
- hrh2b (128620653): histamine receptor H2 [K04150]
- 128610389: histamine H3 receptor [K04151]
- htr1fb (128602416): 5-hydroxytryptamine receptor 1 [K04153]
- htr1fa (128608831): 5-hydroxytryptamine receptor 1 [K04153]
- htr1d (128612663): 5-hydroxytryptamine receptor 1 [K04153]
- htr1b (128612975): 5-hydroxytryptamine receptor 1 [K04153]
- 128616987: 5-hydroxytryptamine receptor 1 [K04153]
- 128620529: 5-hydroxytryptamine receptor 1 [K04153]
- htr1ab (128622453): 5-hydroxytryptamine receptor 1 [K04153]
- htr2cl1 (128610228): 5-hydroxytryptamine receptor 2 [K04157]
- htr2b (128613491): 5-hydroxytryptamine receptor 2 [K04157]
- htr2ab (128615761): 5-hydroxytryptamine receptor 2 [K04157]
- 128604295: 5-hydroxytryptamine receptor 4 [K04160]
- htr4 (128611479): 5-hydroxytryptamine receptor 4 [K04160]
- si:dkey-247m21.3 (128622383): 5-hydroxytryptamine receptor 4 [K04160]
- htr5ab (128609762): 5-hydroxytryptamine receptor 5 [K04161]
- htr5aa (128624472): 5-hydroxytryptamine receptor 5 [K04161]
- htr6 (128619373): 5-hydroxytryptamine receptor 6 [K04162]
- 128608271: neuromedin-U receptor 2-like [K04163]
- htr7a (128613164): 5-hydroxytryptamine receptor 7 [K04163]
- 128617329: 5-hydroxytryptamine receptor 7 [K04163]
- mc3r (128608272): melanocortin 3 receptor [K04201]
- mc4r (128623917): melanocortin 4 receptor [K04202]
- oprd1b (128612476): delta-type opioid receptor [K04213]
- oprd1a (128616028): delta-type opioid receptor [K04213]
- oprk1 (128609596): kappa-type opioid receptor [K04214]
- 128609878: kappa-type opioid receptor [K04214]
- oprm1 (128605942): mu-type opioid receptor [K04215]
- 128619697: nociceptin receptor [K04216]
- oprl1 (128619931): nociceptin receptor [K04216]
- tacr1a (128598918): tachykinin receptor 1 [K04222]
- tacr2 (128605928): tachykinin receptor 2 [K04223]
- tacr3l (128603977): tachykinin receptor 3 [K04224]
- tacr3a (128604394): tachykinin receptor 3 [K04224]
- 128619747: tachykinin receptor 3 [K04224]
- adora1b (128607894): adenosine receptor A1 [K04265]
- 128625344: adenosine receptor A1 [K04265]
- adora2ab (128622168): adenosine receptor A2a [K04266]
- adora2b (128603673): adenosine receptor A2b [K04267]
- 128606756: adenosine receptor A2b [K04267]
- 128612738: adenosine receptor A3 [K04268]
- 128606314: P2Y purinoceptor 2-like [K04269]
- 128606905: P2Y purinoceptor 2-like [K04269]
- p2ry1 (128607026): P2Y purinoceptor 1 [K04270]
- 128618436: P2Y purinoceptor 1 [K04270]
- si:dkey-78k11.9 (128619834): P2Y purinoceptor 1 [K04270]
- p2ry4 (128611282): P2Y purinoceptor 4 [K04271]
- 128606903: P2Y purinoceptor 3 [K04272]
- 128624527: P2Y purinoceptor 12-like [K04298]
- prkacaa (128600201): protein kinase, cAMP-dependent, catalytic, alpha, genome duplicate a isoform X1 [K04345; EC 2.7.11.11]
- prkacab (128601894): cAMP-dependent protein kinase catalytic subunit alpha isoform X1 [K04345; EC 2.7.11.11]
- prkacbb (128610406): protein kinase, cAMP-dependent, catalytic, beta b [K04345; EC 2.7.11.11]
- prkacba (128613629): protein kinase, cAMP-dependent, catalytic, beta a [K04345; EC 2.7.11.11]
- 128599533: guanine nucleotide-binding protein G(I)/G(S)/G(O) subunit gamma-12-like [K04347]
- gng12b (128615101): guanine nucleotide-binding protein G(I)/G(S)/G(O) subunit gamma-12 [K04347]
- gng12a (128624076): guanine nucleotide-binding protein G(I)/G(S)/G(O) subunit gamma-12a [K04347]
- gnao1a (128606782): guanine nucleotide-binding protein G(o) subunit alpha [K04534]
- gnao1b (128614017): guanine nucleotide-binding protein G(o) subunit alpha [K04534]
- gnb1a (128607644): guanine nucleotide-binding protein G(I)/G(S)/G(T) subunit beta-1 [K04536]
- gnb1b (128614530): guanine nucleotide binding protein (G protein), beta polypeptide 1b [K04536]
- gnb2 (128603438): guanine nucleotide-binding protein G(I)/G(S)/G(T) subunit beta-2 [K04537]
- gnb5b (128607119): guanine nucleotide-binding protein subunit beta-5 [K04539]
- gnb5a (128618684): guanine nucleotide-binding protein subunit beta-5 [K04539]
- gng3 (128622565): guanine nucleotide-binding protein G(I)/G(S)/G(O) subunit gamma-3 [K04540]
- si:ch211-286b5.5 (128602258): guanine nucleotide-binding protein G(I)/G(S)/G(O) subunit gamma-5 [K04542]
- gng5 (128609738): guanine nucleotide-binding protein G(I)/G(S)/G(O) subunit gamma-5 [K04542]
- si:dkey-204f11.64 (128622294): guanine nucleotide-binding protein G(I)/G(S)/G(O) subunit gamma-5 [K04542]
- gng7 (128609836): guanine nucleotide-binding protein G(I)/G(S)/G(O) subunit gamma-7 [K04543]
- gng8 (128622466): guanine nucleotide-binding protein G(I)/G(S)/G(O) subunit gamma-8 [K04544]
- gng10 (128603765): guanine nucleotide-binding protein G(I)/G(S)/G(O) subunit gamma-10 [K04545]
- gng13a (128602185): guanine nucleotide-binding protein G(I)/G(S)/G(O) subunit gamma-13 [K04547]
- gng13b (128622117): guanine nucleotide-binding protein G(I)/G(S)/G(O) subunit gamma-13 [K04547]
- gngt1 (128600081): guanine nucleotide-binding protein G(T) subunit gamma-T1 [K04548]
- gngt2b (128617544): guanine nucleotide-binding protein G(I)/G(S)/G(O) subunit gamma-T2 [K04549]
- grm1b (128613036): metabotropic glutamate receptor 1 [K04603]
- grm1a (128616748): metabotropic glutamate receptor 1 [K04603]
- grm5a (128620036): metabotropic glutamate receptor 5 [K04604]
- grm5b (128621339): metabotropic glutamate receptor 5 [K04604]
- grm2a (128614954): metabotropic glutamate receptor 2 [K04605]
- grm2b (128624744): metabotropic glutamate receptor 2 [K04605]
- grm3 (128606927): metabotropic glutamate receptor 3 [K04606]
- grm4 (128614552): metabotropic glutamate receptor 4 [K04607]
- 128615221: metabotropic glutamate receptor 4 [K04607]
- grm6a (128608282): metabotropic glutamate receptor 6 [K04608]
- grm7 (128625250): metabotropic glutamate receptor 7 [K04609]
- grm8b (128617923): metabotropic glutamate receptor 8 [K04610]
- gabbr2 (128600511): gamma-aminobutyric acid type B receptor [K04615]
- 128615338: gamma-aminobutyric acid type B receptor [K04615]
- gabbr1a (128621175): gamma-aminobutyric acid type B receptor [K04615]
- gnai3 (128607916): guanine nucleotide-binding protein G(i) subunit alpha [K04630]
- gnaia (128611559): guanine nucleotide-binding protein G(i) subunit alpha [K04630]
- gnai2b (128614768): guanine nucleotide-binding protein G(i) subunit alpha [K04630]
- gnai1 (128623645): guanine nucleotide-binding protein G(i) subunit alpha [K04630]
- gnai2a (128624896): guanine nucleotide-binding protein G(i) subunit alpha [K04630]
- 128607672: guanine nucleotide-binding protein G(s) subunit alpha isoform X1 [K04632]
- gnas (128615855): guanine nucleotide-binding protein G(s) subunit alpha isoform X1 [K04632]
- gnal (128599885): guanine nucleotide-binding protein G(olf) subunit alpha [K04633]
- gnal2 (128624553): guanine nucleotide-binding protein G(olf) subunit alpha [K04633]
- 128603931: guanine nucleotide-binding protein G(q) subunit alpha [K04634]
- 128614279: guanine nucleotide-binding protein subunit alpha-11 [K04635]
- gna11b (128623927): guanine nucleotide-binding protein subunit alpha-11b [K04635]
- chrna3 (128606467): nicotinic acetylcholine receptor alpha-3 [K04805]
- chrna4b (128613538): nicotinic acetylcholine receptor alpha-4 [K04806]
- chrna6 (128603999): nicotinic acetylcholine receptor alpha-6 [K04808]
- chrna8 (128604001): nicotinic acetylcholine receptor alpha-7 [K04809]
- chrna7a (128614100): nicotinic acetylcholine receptor alpha-7 [K04809]
- chrna11 (128615720): nicotinic acetylcholine receptor alpha-7 [K04809]
- 128617883: nicotinic acetylcholine receptor alpha-7 [K04809]
- chrnb5a (128604358): nicotinic acetylcholine receptor beta-2 [K04813]
- chrnb2 (128607306): nicotinic acetylcholine receptor beta-2 [K04813]
- 128612039: nicotinic acetylcholine receptor beta-2 [K04813]
- chrnb4 (128606472): nicotinic acetylcholine receptor beta-4 [K04815]
- htr3a (128622716): 5-hydroxytryptamine receptor 3A [K04819]
- slc6a1a (128618894): solute carrier family 6 (neurotransmitter transporter, GABA) member 1 [K05034]
- slc6a1l (128623185): solute carrier family 6 (neurotransmitter transporter, GABA) member 1 [K05034]
- slc6a1b (128624737): solute carrier family 6 (neurotransmitter transporter, GABA) member 1 [K05034]
- slc6a2 (128602945): solute carrier family 6 (neurotransmitter transporter, noradrenalin) member 2 [K05035]
- slc6a3 (128621879): solute carrier family 6 (neurotransmitter transporter, dopamine) member 3 [K05036]
- slc6a4a (128621262): solute carrier family 6 (neurotransmitter transporter, serotonin) member 4 [K05037]
- slc6a4b (128625687): solute carrier family 6 (neurotransmitter transporter, serotonin) member 4 [K05037]
- slc6a9 (128609533): solute carrier family 6 (neurotransmitter transporter, glycine) member 5/9 [K05038]
- slc6a5 (128613852): solute carrier family 6 (neurotransmitter transporter, glycine) member 5/9 [K05038]
- slc6a11b (128624736): solute carrier family 6 (neurotransmitter transporter, GABA) member 11 [K05044]
- gabra2a (128605056): gamma-aminobutyric acid receptor subunit alpha [K05175]
- gabra4 (128611207): gamma-aminobutyric acid receptor subunit alpha [K05175]
- 128611208: gamma-aminobutyric acid receptor subunit alpha [K05175]
- gabra5 (128614514): gamma-aminobutyric acid receptor subunit alpha [K05175]
- gabra6a (128618114): gamma-aminobutyric acid receptor subunit alpha [K05175]
- 128622059: gamma-aminobutyric acid receptor subunit alpha [K05175]
- gabra6b (128622572): gamma-aminobutyric acid receptor subunit alpha [K05175]
- gabra1 (128622574): gamma-aminobutyric acid receptor subunit alpha [K05175]
- gabrb1 (128605466): gamma-aminobutyric acid receptor subunit beta [K05181]
- gabrb3 (128614515): gamma-aminobutyric acid receptor subunit beta [K05181]
- gabrb2a (128617985): gamma-aminobutyric acid receptor subunit beta [K05181]
- 128622571: gamma-aminobutyric acid receptor subunit beta [K05181]
- gabrd (128607640): gamma-aminobutyric acid receptor subunit delta [K05184]
- gabrg1 (128605467): gamma-aminobutyric acid receptor subunit gamma [K05186]
- 128614532: gamma-aminobutyric acid receptor subunit gamma [K05186]
- gabrg2 (128622222): gamma-aminobutyric acid receptor subunit gamma [K05186]
- gabrzb (128605861): gamma-aminobutyric acid receptor subunit pi [K05189]
- gabrz (128617176): gamma-aminobutyric acid receptor subunit pi [K05189]
- gabrb4 (128622089): gamma-aminobutyric acid receptor subunit theta [K05192]
- glra1 (128611462): glycine receptor subunit alphaZ1 [K05193]
- glra3 (128606111): glycine receptor alpha-3 [K05195]
- glrba (128604338): glycine receptor, beta a [K05196]
- glrbb (128612077): glycine receptor, beta b [K05196]
- gria1a (128611161): glutamate receptor 1 [K05197]
- gria1b (128621977): glutamate receptor 1 [K05197]
- gria2a (128604247): glutamate receptor 2 [K05198]
- gria2b (128612078): glutamate receptor 2 [K05198]
- gria3a (128603636): glutamate receptor 3 [K05199]
- 128611084: glutamate receptor 3 [K05199]
- gria4a (128621201): glutamate receptor 4 [K05200]
- gria4b (128622873): glutamate receptor 4 [K05200]
- grik1a (128620037): glutamate receptor, ionotropic kainate 1 [K05201]
- grik1b (128621042): glutamate receptor, ionotropic kainate 1 [K05201]
- grik2 (128611861): glutamate receptor, ionotropic kainate 2 [K05202]
- 128623714: glutamate receptor, ionotropic kainate 2 [K05202]
- grik3 (128612170): glutamate receptor, ionotropic kainate 3 [K05203]
- 128621715: glutamate receptor, ionotropic kainate 4 [K05204]
- grik5 (128607827): glutamate receptor, ionotropic kainate 5 [K05205]
- grin1b (128598905): glutamate receptor ionotropic, NMDA 1 [K05208]
- grin1a (128622522): glutamate receptor ionotropic, NMDA 1 [K05208]
- grin2ab (128602358): glutamate receptor ionotropic, NMDA 2A [K05209]
- grin2aa (128617430): glutamate receptor ionotropic, NMDA 2A [K05209]
- 128602410: glutamate receptor ionotropic, NMDA 2B [K05210]
- grin2ba (128615834): glutamate receptor ionotropic, NMDA 2B [K05210]
- grin2ca (128599631): glutamate receptor ionotropic, NMDA 2C [K05211]
- grin2cb (128617269): glutamate receptor ionotropic, NMDA 2C [K05211]
- grin2db (128615702): glutamate receptor ionotropic, NMDA 2D [K05212]
- grin2da (128615792): glutamate receptor ionotropic, NMDA 2D [K05212]
- grin3a (128620748): glutamate receptor ionotropic, NMDA 3A [K05213]
- grin3bb (128613785): glutamate receptor ionotropic, NMDA 3B [K05214]
- grin3ba (128621224): glutamate receptor ionotropic, NMDA 3B [K05214]
- p2rx2 (128625598): P2X purinoceptor 2 [K05216]
- p2rx3b (128605973): P2X purinoceptor 3 [K05217]
- p2rx3a (128611898): P2X purinoceptor 3 [K05217]
- p2rx4a (128622144): P2X purinoceptor 4 [K05218]
- p2rx5 (128603471): P2X purinoceptor 5 [K05219]
- p2rx8 (128621444): P2X purinoceptor 5 [K05219]
- pomcb (128601168): proopiomelanocortin [K05228]
- pomca (128613156): proopiomelanocortin [K05228]
- agrp (128602933): agouti related protein [K05231]
- tac1 (128616131): tachykinin 1 [K05239]
- tac3b (128614813): tachykinin 3 [K05240]
- tac3a (128619461): tachykinin 3 [K05240]
- slc1a1 (128610008): solute carrier family 1 (neuronal/epithelial high affinity glutamate transporter), member 1 [K05612]
- slc1a2a (128603056): solute carrier family 1 (glial high affinity glutamate transporter), member 2 [K05613]
- slc1a9 (128603699): solute carrier family 1 (glial high affinity glutamate transporter), member 2 [K05613]
- slc1a2b (128617682): solute carrier family 1 (glial high affinity glutamate transporter), member 2 [K05613]
- slc1a3b (128619976): solute carrier family 1 (glial high affinity glutamate transporter), member 3 [K05614]
- slc1a7a (128609748): solute carrier family 1 (glutamate transporter), member 7 [K05618]
- slc1a8a (128614162): solute carrier family 1 (glutamate transporter), member 7 [K05618]
- slc1a7b (128619201): solute carrier family 1 (glutamate transporter), member 7 [K05618]
- 128612803: dopamine receptor D5 [K05840]
- drd5a (128622862): dopamine receptor D5 [K05840]
- plcb1l (128600874): 1-phosphatidylinositol 4,5-bisphosphate phosphodiesterase beta-1 isoform X1 [K05858; EC 3.1.4.11]
- 128601576: 1-phosphatidylinositol 4,5-bisphosphate phosphodiesterase beta-4-like isoform X1 [K05858; EC 3.1.4.11]
- plcb3 (128610148): 1-phosphatidylinositol 4,5-bisphosphate phosphodiesterase beta-3 isoform X1 [K05858; EC 3.1.4.11]
- 128612233: 1-phosphatidylinositol 4,5-bisphosphate phosphodiesterase beta-1 [K05858; EC 3.1.4.11]
- plcb4a (128612234): 1-phosphatidylinositol 4,5-bisphosphate phosphodiesterase beta-4 isoform X1 [K05858; EC 3.1.4.11]
- plcb2 (128612545): 1-phosphatidylinositol 4,5-bisphosphate phosphodiesterase beta-2 [K05858; EC 3.1.4.11]
- gnb3a (128608098): guanine nucleotide-binding protein G(I)/G(S)/G(T) subunit beta-3 [K07825]
- gnb3b (128615985): guanine nucleotide-binding protein G(I)/G(S)/G(T) subunit beta-3 [K07825]
- gng2 (128605460): guanine nucleotide-binding protein G(I)/G(S)/G(O) subunit gamma-2 [K07826]
- adcy1a (128601211): adenylate cyclase type 1 isoform X1 [K08041; EC 4.6.1.1]
- adcy2a (128605578): adenylate cyclase type 2 isoform X1 [K08042; EC 4.6.1.1]
- adcy2b (128615257): adenylate cyclase type 2b [K08042; EC 4.6.1.1]
- adcy3a (128612717): adenylate cyclase type 3 isoform X1 [K08043; EC 4.6.1.1]
- 128616515: adenylate cyclase type 3-like [K08043; EC 4.6.1.1]
- adcy5 (128608656): adenylate cyclase type 5 isoform X1 [K08045; EC 4.6.1.1]
- adcy6b (128618901): adenylate cyclase type 6 [K08046; EC 4.6.1.1]
- adcy7 (128602846): adenylate cyclase type 7 isoform X1 [K08047; EC 4.6.1.1]
- si:dkey-206f10.1 (128601169): adenylate cyclase type 8 [K08048; EC 4.6.1.1]
- adcy8 (128624010): adenylate cyclase type 8 [K08048; EC 4.6.1.1]
- adcy9a (128603018): adenylate cyclase type 9 [K08049; EC 4.6.1.1]
- 128607405: MFS transporter, DHA1 family, solute carrier family 18 (vesicular amine transporter), member A1/2 [K08155]
- slc18a2 (128613196): MFS transporter, DHA1 family, solute carrier family 18 (vesicular amine transporter), member A1/2 [K08155]
- 128624158: P2Y purinoceptor 13-like [K08388]
- slc17a7a (128601788): MFS transporter, ACS family, solute carrier family 17 (sodium-dependent inorganic phosphate cotransporter), member 6/7/8 [K12302]
- slc17a6b (128602781): MFS transporter, ACS family, solute carrier family 17 (sodium-dependent inorganic phosphate cotransporter), member 6/7/8 [K12302]
- slc17a8 (128606620): MFS transporter, ACS family, solute carrier family 17 (sodium-dependent inorganic phosphate cotransporter), member 6/7/8 [K12302]
- slc17a7b (128615844): MFS transporter, ACS family, solute carrier family 17 (sodium-dependent inorganic phosphate cotransporter), member 6/7/8 [K12302]
- slc17a6a (128618255): MFS transporter, ACS family, solute carrier family 17 (sodium-dependent inorganic phosphate cotransporter), member 6/7/8 [K12302]
- slc17a9a (128607858): MFS transporter, ACS family, solute carrier family 17 (sodium-dependent inorganic phosphate cotransporter), member 9 [K12303]
- slc17a9b (128618950): MFS transporter, ACS family, solute carrier family 17 (sodium-dependent inorganic phosphate cotransporter), member 9 [K12303]
- slc5a7a (128601688): solute carrier family 5 (high affinity choline transporter), member 7 [K14387]
- 128609334: solute carrier family 5 (high affinity choline transporter), member 7 [K14387]
- slc18a3a (128605022): MFS transporter, DHA1 family, solute carrier family 18 (vesicular acetylcholine transporter), member A3 [K14636]
- slc18a3b (128616594): MFS transporter, DHA1 family, solute carrier family 18 (vesicular acetylcholine transporter), member A3 [K14636]
- 128607242: solute carrier family 32 (vesicular inhibitory amino acid transporter) [K15015]
- slc32a1 (128615481): solute carrier family 32 (vesicular inhibitory amino acid transporter) [K15015]
- pdyn (128619435): proenkephalin B (prodynorphin) [K15840]
- prkcba (128601966): protein kinase C, beta a isoform X1 [K19662; EC 2.7.11.13]
- prkcbb (128622033): protein kinase C beta type isoform X1 [K19662; EC 2.7.11.13]
- prkcg (128608413): protein kinase C gamma type [K19663; EC 2.7.11.13]
- ogfr (128618989): opioid growth factor receptor [K27951]
- 128624823: opioid growth factor receptor [K27951]
- 128625031: opioid growth factor receptor-like protein 1 [K27951]
